Molybdopterin biosynthesis in Drosophila persimilis

Class: Cofactor biosynthesis. Proteins placed by automatic annotation (unreviewed entries).

Member: molybdopterin molybdotransferase (EC 2.10.1.1); molybdopterin adenylyltransferase (EC 2.7.7.75). Genes: Dper\GL13365 (Dper_GL13365, B4H319)
  adenylyl-molybdopterin + molybdate = Mo-molybdopterin + AMP + H(+) [RHEA:35047]
  molybdopterin + ATP + H(+) = adenylyl-molybdopterin + diphosphate [RHEA:31331]
Member: cyclic pyranopterin monophosphate synthase (EC 4.6.1.17). Genes: Dper\GL16744 (Dper_GL16744, B4HBQ7)
  (8S)-3',8-cyclo-7,8-dihydroguanosine 5'-triphosphate = cyclic pyranopterin phosphate + diphosphate [RHEA:49580]
